Pathway: Nicotinate and nicotinamide metabolism - Variibacter gotjawalensis
KEGG pathway vgo00760
Organism: Variibacter gotjawalensis (Prokaryotes > Bacteria > Alphaproteobacteria > Variibacter)
Derived from the reference map by orthology, which does not show that the pathway is active here.
Class: Metabolism > Metabolism of cofactors and vitamins

NAD biosynthesis, aspartate => quinolinate => NAD (module M00115, partly present):
Step 1: L-Aspartate => Iminoaspartate. L-Aspartate + NAD+ <=> Iminoaspartate + NADH + H+ (R07410, EC 1.4.1.21). Catalysed by aspartate dehydrogenase: nadX (GJW-30_1_01281). Alternatively: L-Aspartate + NADP+ <=> Iminoaspartate + NADPH + H+ (R07407, EC 1.4.1.21). Catalysed by aspartate dehydrogenase: nadX.
Step 2: Iminoaspartate => Quinolinate. Reaction R04292. No gene is listed for this step.
Step 3: Quinolinate => Nicotinate D-ribonucleotide. Reaction R03348. No gene is listed for this step.
Step 4: Nicotinate D-ribonucleotide <=> Deamino-NAD+. ATP + Nicotinate D-ribonucleotide <=> Diphosphate + Deamino-NAD+ (R03005, EC 2.7.7.18). Catalysed by nicotinate-nucleotide adenylyltransferase: nadD (GJW-30_1_01185).
Step 5: Deamino-NAD+ => NAD+. ATP + Deamino-NAD+ + Ammonia <=> AMP + Diphosphate + NAD+ (R00189, EC 6.3.1.5). Catalysed by NAD+ synthase: nadE_1 (GJW-30_1_00993), nadE_2 (GJW-30_1_03699).

Further reactions:
- Maleic acid <=> Fumarate (R01087, EC 5.2.1.1). Catalysed by maleate isomerase: maiA (GJW-30_1_00308).
- Succinate semialdehyde => Succinate. Succinate semialdehyde + NAD+ + H2O <=> Succinate + NADH + H+ (R00713, EC 1.2.1.16). Catalysed by succinate-semialdehyde dehydrogenase / glutarate-semialdehyde dehydrogenase: araE (GJW-30_1_02740), davD (GJW-30_1_03808).
- Succinate semialdehyde => Succinate. Succinate semialdehyde + NADP+ + H2O <=> Succinate + NADPH + H+ (R00714, EC 1.2.1.16, 1.2.1.79). Catalysed by succinate-semialdehyde dehydrogenase / glutarate-semialdehyde dehydrogenase: araE, davD.
- Nicotinate D-ribonucleotide <=> Nicotinate. Nicotinate D-ribonucleotide + Diphosphate + ADP + Orthophosphate <=> Nicotinate + 5-Phospho-alpha-D-ribose 1-diphosphate + ATP + H2O + H+ (R01724, EC 6.3.4.21). Catalysed by nicotinate phosphoribosyltransferase: pncB (GJW-30_1_00443).
- Nicotinate D-ribonucleotide => Nicotinate D-ribonucleoside. Nicotinate D-ribonucleotide + H2O <=> Nicotinate D-ribonucleoside + Orthophosphate (R03346, EC 3.1.3.5). Catalysed by 5'/3'-nucleotidase: surE (GJW-30_1_02890); 5'-nucleotidase / UDP-sugar diphosphatase: yfkN_2 (GJW-30_1_02505).
- Deamino-NAD+ => Nicotinate D-ribonucleotide. Deamino-NAD+ + H2O <=> AMP + Nicotinate D-ribonucleotide (R03004, EC 3.6.1.22, 3.6.1.9). Catalysed by NAD+ diphosphatase: nudC_1 (GJW-30_1_00421); nucleoside triphosphate diphosphatase: mazG (GJW-30_1_03001).
- Nicotinamide => Nicotinate. Nicotinamide + H2O <=> Nicotinate + Ammonia (R01268, EC 3.5.1.19). Catalysed by nicotinamidase/pyrazinamidase: GJW-30_1_04325.
- NAD+ => Nicotinamide D-ribonucleotide. NAD+ + H2O <=> AMP + Nicotinamide D-ribonucleotide (R00103, EC 3.6.1.22, 3.6.1.9). Catalysed by NAD+ diphosphatase: nudC_1; nucleoside triphosphate diphosphatase: mazG.
- Nicotinamide D-ribonucleotide <=> NAD+. ATP + Nicotinamide D-ribonucleotide <=> Diphosphate + NAD+ (R00137, EC 2.7.7.18). Catalysed by nicotinate-nucleotide adenylyltransferase: nadD.
- NAD+ => NADP+. ATP + NAD+ <=> ADP + NADP+ (R00104, EC 2.7.1.23). Catalysed by NAD+ kinase: ppnK (GJW-30_1_02734).
- NAD+ => Nicotinamide. NAD+ + Histone N6-acetyl-L-lysine + H2O <=> Nicotinamide + Histone-L-lysine + O-Acetyl-ADP-ribose + H+ (R10633, EC 2.3.1.286). Catalysed by NAD-dependent protein deacetylase/lipoamidase: cobB (GJW-30_1_02947).
- NAD+ => Nicotinamide. NAD+ + Protein N6-acetyl-L-lysine + H2O <=> Nicotinamide + Protein lysine + O-Acetyl-ADP-ribose + H+ (R10634, EC 2.3.1.286). Catalysed by NAD-dependent protein deacetylase/lipoamidase: cobB.
- NAD+ <=> NADP+. NADPH + NAD+ + H+ <=> NADP+ + NADH + H+ (R13176, EC 7.1.1.1). Catalysed by proton-translocating NAD(P)+ transhydrogenase subunit alpha: pntAA (GJW-30_1_02525), pntA (GJW-30_1_02526); proton-translocating NAD(P)+ transhydrogenase subunit beta: pntB (GJW-30_1_02527).
- Nicotinamide D-ribonucleotide => Nicotinate D-ribonucleotide. Nicotinamide D-ribonucleotide + H2O <=> Nicotinate D-ribonucleotide + Ammonia (R02322, EC 3.5.1.42). Catalysed by nicotinamide-nucleotide amidase: pncC_1 (GJW-30_1_02991).
- Nicotinamide D-ribonucleotide => Nicotinamide-beta-riboside. Nicotinamide D-ribonucleotide + H2O <=> Nicotinamide-beta-riboside + Orthophosphate (R02323, EC 3.1.3.5). Catalysed by 5'/3'-nucleotidase: surE; 5'-nucleotidase / UDP-sugar diphosphatase: yfkN_2.
